MapMan bin: Cell cycle organisation > germline development > gamete fusion > gamete adhesion factor (GEX2)
Species: Cardamine hirsuta
Database: MapMan bin assignment (PLAZA 5.0)
Identifier: 13.7.2.3
Parent bin: Cell cycle organisation > germline development > gamete fusion

Genes assigned to this bin (2):
- CARHR059510
- CARHR186440
